Clusters of the STRING functional association network
Organism: Eucalyptus grandis

Glutathione metabolism: EUGRSUZ_K01272, EUGRSUZ_K01658, EUGRSUZ_K03194, EUGRSUZ_K03192, EUGRSUZ_K03456, EUGRSUZ_K03509, EUGRSUZ_K03307, EUGRSUZ_J01142, EUGRSUZ_H00154, EUGRSUZ_H00157, EUGRSUZ_H00155, EUGRSUZ_H01166, EUGRSUZ_H01172, EUGRSUZ_H01518, EUGRSUZ_H02573, EUGRSUZ_H02578, EUGRSUZ_H02852, EUGRSUZ_H03905, EUGRSUZ_H04452, EUGRSUZ_F00396, EUGRSUZ_F01433, EUGRSUZ_F02921, EUGRSUZ_E00579, EUGRSUZ_D00025, EUGRSUZ_D01857, EUGRSUZ_D01861, EUGRSUZ_D01856, EUGRSUZ_C00955, EUGRSUZ_C02602, EUGRSUZ_B00498, EUGRSUZ_B00497, EUGRSUZ_B00499, EUGRSUZ_B00496, EUGRSUZ_B00691, EUGRSUZ_B00494, EUGRSUZ_B01733, EUGRSUZ_B02584, EUGRSUZ_B02780, EUGRSUZ_B03440, EUGRSUZ_B03441, EUGRSUZ_A00055, EUGRSUZ_A00257, EUGRSUZ_A00653, EUGRSUZ_A01201, EUGRSUZ_A01198, EUGRSUZ_A01200
Glutathione metabolism: EUGRSUZ_K01272, EUGRSUZ_K01658, EUGRSUZ_K03192, EUGRSUZ_K03456, EUGRSUZ_K03509, EUGRSUZ_K03307, EUGRSUZ_J01142, EUGRSUZ_H00154, EUGRSUZ_H00157, EUGRSUZ_H00155, EUGRSUZ_H01166, EUGRSUZ_H01172, EUGRSUZ_H01518, EUGRSUZ_H02573, EUGRSUZ_H02578, EUGRSUZ_H02852, EUGRSUZ_H03905, EUGRSUZ_H04452, EUGRSUZ_F00396, EUGRSUZ_F02921, EUGRSUZ_E00579, EUGRSUZ_D00025, EUGRSUZ_D01857, EUGRSUZ_D01861, EUGRSUZ_D01856, EUGRSUZ_C00955, EUGRSUZ_C02602, EUGRSUZ_B00498, EUGRSUZ_B00497, EUGRSUZ_B00499, EUGRSUZ_B00496, EUGRSUZ_B00691, EUGRSUZ_B00494, EUGRSUZ_B02584, EUGRSUZ_B02780, EUGRSUZ_B03440, EUGRSUZ_B03441, EUGRSUZ_A00055, EUGRSUZ_A00257, EUGRSUZ_A01198, EUGRSUZ_A01200
Glutathione metabolism: EUGRSUZ_K01272, EUGRSUZ_K03192, EUGRSUZ_K03456, EUGRSUZ_K03509, EUGRSUZ_K03307, EUGRSUZ_J01142, EUGRSUZ_H00154, EUGRSUZ_H00157, EUGRSUZ_H00155, EUGRSUZ_H01166, EUGRSUZ_H01172, EUGRSUZ_H01518, EUGRSUZ_H02573, EUGRSUZ_H02852, EUGRSUZ_H04452, EUGRSUZ_F00396, EUGRSUZ_F02921, EUGRSUZ_E00579, EUGRSUZ_D00025, EUGRSUZ_D01857, EUGRSUZ_D01861, EUGRSUZ_D01856, EUGRSUZ_C00955, EUGRSUZ_C02602, EUGRSUZ_B00498, EUGRSUZ_B00497, EUGRSUZ_B00499, EUGRSUZ_B00496, EUGRSUZ_B00691, EUGRSUZ_B02584, EUGRSUZ_B03440, EUGRSUZ_B03441, EUGRSUZ_A00055, EUGRSUZ_A00257, EUGRSUZ_A01198, EUGRSUZ_A01200
Glutathione peroxidase activity, and Glutathione metabolism: EUGRSUZ_K01272, EUGRSUZ_K03192, EUGRSUZ_K03456, EUGRSUZ_K03509, EUGRSUZ_K03307, EUGRSUZ_J01142, EUGRSUZ_H00154, EUGRSUZ_H00157, EUGRSUZ_H00155, EUGRSUZ_H01166, EUGRSUZ_H01172, EUGRSUZ_H01518, EUGRSUZ_H02852, EUGRSUZ_H04452, EUGRSUZ_F02921, EUGRSUZ_E00579, EUGRSUZ_D01857, EUGRSUZ_D01861, EUGRSUZ_D01856, EUGRSUZ_C00955, EUGRSUZ_C02602, EUGRSUZ_B00497, EUGRSUZ_B00499, EUGRSUZ_B00691, EUGRSUZ_B02584, EUGRSUZ_B03440, EUGRSUZ_B03441, EUGRSUZ_A00055, EUGRSUZ_A00257, EUGRSUZ_A01198, EUGRSUZ_A01200
Mixed, incl. Glutathione peroxidase activity, and Glutathione S-transferase L1/2/3: EUGRSUZ_K01272, EUGRSUZ_K03192, EUGRSUZ_K03456, EUGRSUZ_K03509, EUGRSUZ_K03307, EUGRSUZ_J01142, EUGRSUZ_H01166, EUGRSUZ_H01172, EUGRSUZ_H01518, EUGRSUZ_H02852, EUGRSUZ_H04452, EUGRSUZ_F02921, EUGRSUZ_E00579, EUGRSUZ_D01857, EUGRSUZ_D01861, EUGRSUZ_D01856, EUGRSUZ_C00955, EUGRSUZ_C02602, EUGRSUZ_B00499, EUGRSUZ_B02584, EUGRSUZ_B03440, EUGRSUZ_B03441, EUGRSUZ_A00055, EUGRSUZ_A00257, EUGRSUZ_A01198, EUGRSUZ_A01200
Mixed, incl. Glutathione peroxidase activity, and Glutathione reductase: EUGRSUZ_K01272, EUGRSUZ_K03456, EUGRSUZ_K03509, EUGRSUZ_K03307, EUGRSUZ_J01142, EUGRSUZ_H01166, EUGRSUZ_H01172, EUGRSUZ_H01518, EUGRSUZ_H02852, EUGRSUZ_H04452, EUGRSUZ_F02921, EUGRSUZ_E00579, EUGRSUZ_D01857, EUGRSUZ_D01861, EUGRSUZ_D01856, EUGRSUZ_C00955, EUGRSUZ_C02602, EUGRSUZ_B00499, EUGRSUZ_B03441, EUGRSUZ_A00055, EUGRSUZ_A00257
Mixed, incl. Glutathione peroxidase activity, and Glutathione reductase: EUGRSUZ_K03456, EUGRSUZ_K03509, EUGRSUZ_K03307, EUGRSUZ_J01142, EUGRSUZ_H01166, EUGRSUZ_H02852, EUGRSUZ_H04452, EUGRSUZ_F02921, EUGRSUZ_E00579, EUGRSUZ_D01857, EUGRSUZ_D01861, EUGRSUZ_C00955, EUGRSUZ_C02602, EUGRSUZ_B00499, EUGRSUZ_A00055, EUGRSUZ_A00257
Mixed, incl. Glutathione peroxidase, and Glutathione reductase: EUGRSUZ_K03456, EUGRSUZ_K03509, EUGRSUZ_K03307, EUGRSUZ_J01142, EUGRSUZ_H02852, EUGRSUZ_H04452, EUGRSUZ_E00579, EUGRSUZ_D01861, EUGRSUZ_C00955, EUGRSUZ_A00055, EUGRSUZ_A00257
Glutathione reductase, and Glutathione synthase: EUGRSUZ_K03307, EUGRSUZ_H02852, EUGRSUZ_H04452, EUGRSUZ_E00579, EUGRSUZ_C00955
Ascorbate and aldarate metabolism: EUGRSUZ_J00632, EUGRSUZ_J01272, EUGRSUZ_J00965, EUGRSUZ_J01595, EUGRSUZ_J01720, EUGRSUZ_J02463, EUGRSUZ_J02215, EUGRSUZ_H00132, EUGRSUZ_G01120, EUGRSUZ_G02764, EUGRSUZ_G02889, EUGRSUZ_F00373, EUGRSUZ_F04344, EUGRSUZ_E00656, EUGRSUZ_D02649, EUGRSUZ_C02902, EUGRSUZ_B02456, EUGRSUZ_B03580, EUGRSUZ_B03581, EUGRSUZ_B03781, EUGRSUZ_A01180, EUGRSUZ_A02267
Ascorbate and aldarate metabolism: EUGRSUZ_J00632, EUGRSUZ_J01272, EUGRSUZ_J01595, EUGRSUZ_J02215, EUGRSUZ_H00132, EUGRSUZ_G01120, EUGRSUZ_G02764, EUGRSUZ_G02889, EUGRSUZ_F00373, EUGRSUZ_F04344, EUGRSUZ_E00656, EUGRSUZ_D02649, EUGRSUZ_C02902, EUGRSUZ_B03581, EUGRSUZ_A01180, EUGRSUZ_A02267
L-gulonolactone oxidase, plant, and Dehydroascorbate reductases DHAR1/2/3/4: EUGRSUZ_J00632, EUGRSUZ_J01272, EUGRSUZ_J01595, EUGRSUZ_J02215, EUGRSUZ_H00132, EUGRSUZ_G02764, EUGRSUZ_G02889, EUGRSUZ_E00656, EUGRSUZ_D02649, EUGRSUZ_C02902
Monodehydroascorbate reductase (NADH) activity, and Ascorbate glutathione cycle: EUGRSUZ_J02215, EUGRSUZ_H00132, EUGRSUZ_G02764, EUGRSUZ_G02889, EUGRSUZ_E00656
Signal recognition particle, and Signal recognition particle receptor complex: EUGRSUZ_I00867, EUGRSUZ_I01479, EUGRSUZ_H02550, EUGRSUZ_G02037, EUGRSUZ_F03808, EUGRSUZ_F03884, EUGRSUZ_E00194, EUGRSUZ_C02536, EUGRSUZ_C02497, EUGRSUZ_C04171, EUGRSUZ_B01502, EUGRSUZ_B02380, EUGRSUZ_B03237, EUGRSUZ_B03455, EUGRSUZ_A00017, EUGRSUZ_A02656
7S RNA binding, and Signal recognition particle receptor complex: EUGRSUZ_I00867, EUGRSUZ_H02550, EUGRSUZ_G02037, EUGRSUZ_F03808, EUGRSUZ_F03884, EUGRSUZ_C02536, EUGRSUZ_C02497, EUGRSUZ_C04171, EUGRSUZ_B01502, EUGRSUZ_B03455, EUGRSUZ_A00017
Glutathione S-transferase, C-terminal domain, and ABC transporters: EUGRSUZ_K01657, EUGRSUZ_K01652, EUGRSUZ_K01661, EUGRSUZ_K01653, EUGRSUZ_K02248, EUGRSUZ_K02875, EUGRSUZ_J02160, EUGRSUZ_I01888, EUGRSUZ_I01889, EUGRSUZ_I01885, EUGRSUZ_H00110, EUGRSUZ_H00627, EUGRSUZ_D00024, EUGRSUZ_B02563
ABC transporters, and Glutathione S-transferase Omega/Tau-like: EUGRSUZ_K01652, EUGRSUZ_K01653, EUGRSUZ_J02160, EUGRSUZ_I01888, EUGRSUZ_I01889, EUGRSUZ_I01885, EUGRSUZ_H00110, EUGRSUZ_H00627, EUGRSUZ_D00024
7S RNA binding: EUGRSUZ_G02037, EUGRSUZ_F03808, EUGRSUZ_B01502, EUGRSUZ_B03455, EUGRSUZ_A00017
Methyltransferase, alpha-helical capping domain, and Glutathione S-transferase Omega/Tau-like: EUGRSUZ_K03038, EUGRSUZ_H03327, EUGRSUZ_G01625, EUGRSUZ_G01634, EUGRSUZ_D01023
Peptide-N4-(N-acetyl-beta-glucosaminyl)asparagine amidase A, and Alliinase EGF-like domain: EUGRSUZ_L01850, EUGRSUZ_J00177, EUGRSUZ_G03227, EUGRSUZ_G03384, EUGRSUZ_F00411, EUGRSUZ_F01436, EUGRSUZ_F03272, EUGRSUZ_F03269, EUGRSUZ_F03273, EUGRSUZ_F04186, EUGRSUZ_F04473
Peptide-N4-(N-acetyl-beta-glucosaminyl)asparagine amidase A, and Alliinase EGF-like domain: EUGRSUZ_G03227, EUGRSUZ_G03384, EUGRSUZ_F00411, EUGRSUZ_F03272, EUGRSUZ_F03273, EUGRSUZ_F04186
CRAL-TRIO lipid binding domain, and Monoterpenoid biosynthesis: EUGRSUZ_L00147, EUGRSUZ_K01552, EUGRSUZ_K01887, EUGRSUZ_K02943, EUGRSUZ_K03260, EUGRSUZ_J00275, EUGRSUZ_J00622, EUGRSUZ_J02500, EUGRSUZ_I01285, EUGRSUZ_I02445, A0A059AT12, EUGRSUZ_I02398, EUGRSUZ_H02260, EUGRSUZ_H03517, EUGRSUZ_G01643, EUGRSUZ_G02463, EUGRSUZ_F01595, EUGRSUZ_F01596, EUGRSUZ_F01870, EUGRSUZ_F02037, EUGRSUZ_F01871, EUGRSUZ_F02445, A0A059BTX9, EUGRSUZ_F04169, EUGRSUZ_E01029, EUGRSUZ_D01132, EUGRSUZ_D01627, EUGRSUZ_D01880, EUGRSUZ_D02253, EUGRSUZ_D02257, EUGRSUZ_D02260, EUGRSUZ_D02266, EUGRSUZ_D02254, EUGRSUZ_D02256, EUGRSUZ_D02252, EUGRSUZ_D02259, EUGRSUZ_B00245, EUGRSUZ_B00452, EUGRSUZ_B02383, EUGRSUZ_B03447, EUGRSUZ_A02266
Monoterpenoid biosynthesis, and CRAL/TRIO, N-terminal domain: EUGRSUZ_K01887, EUGRSUZ_K03260, EUGRSUZ_J00275, EUGRSUZ_J00622, EUGRSUZ_I01285, A0A059AT12, EUGRSUZ_I02398, EUGRSUZ_H02260, EUGRSUZ_F01595, EUGRSUZ_F01596, EUGRSUZ_F01870, EUGRSUZ_F01871, EUGRSUZ_F04169, EUGRSUZ_D01132, EUGRSUZ_D01880, EUGRSUZ_D02257, EUGRSUZ_D02260, EUGRSUZ_D02266, EUGRSUZ_D02254, EUGRSUZ_D02256, EUGRSUZ_D02252
Mixed, incl. Monoterpenoid biosynthesis, and VCB complex: EUGRSUZ_K01887, EUGRSUZ_K03260, A0A059AT12, EUGRSUZ_F01595, EUGRSUZ_F01596, EUGRSUZ_F01870, EUGRSUZ_F01871, EUGRSUZ_F04169, EUGRSUZ_D01132, EUGRSUZ_D01880, EUGRSUZ_D02257, EUGRSUZ_D02260, EUGRSUZ_D02266, EUGRSUZ_D02254, EUGRSUZ_D02256, EUGRSUZ_D02252
Monoterpenoid biosynthesis, and CRAL/TRIO, N-terminal domain: EUGRSUZ_K03260, EUGRSUZ_F01595, EUGRSUZ_F01870, EUGRSUZ_F01871, EUGRSUZ_F04169, EUGRSUZ_D02260, EUGRSUZ_D02266, EUGRSUZ_D02254, EUGRSUZ_D02256
Mixed, incl. VCB complex, and Hrd1p ubiquitin ligase ERAD-L complex: EUGRSUZ_K01887, A0A059AT12, EUGRSUZ_F01596, EUGRSUZ_D01132, EUGRSUZ_D01880, EUGRSUZ_D02257
CRAL/TRIO, N-terminal domain, and Monoterpenoid biosynthesis: EUGRSUZ_J00275, EUGRSUZ_J00622, EUGRSUZ_I01285, EUGRSUZ_I02398, EUGRSUZ_H02260
CRAL-TRIO lipid binding domain: EUGRSUZ_L00147, EUGRSUZ_K01552, EUGRSUZ_K02943, EUGRSUZ_J02500, EUGRSUZ_I02445, EUGRSUZ_H03517, EUGRSUZ_G01643, EUGRSUZ_G02463, EUGRSUZ_F02037, EUGRSUZ_F02445, A0A059BTX9, EUGRSUZ_E01029, EUGRSUZ_D01627, EUGRSUZ_D02253, EUGRSUZ_D02259, EUGRSUZ_B00245, EUGRSUZ_B00452, EUGRSUZ_B02383, EUGRSUZ_B03447, EUGRSUZ_A02266
CRAL-TRIO lipid binding domain: EUGRSUZ_L00147, EUGRSUZ_K01552, EUGRSUZ_K02943, EUGRSUZ_J02500, EUGRSUZ_I02445, EUGRSUZ_H03517, EUGRSUZ_G01643, EUGRSUZ_G02463, EUGRSUZ_F02037, EUGRSUZ_F02445, EUGRSUZ_D01627, EUGRSUZ_B00245, EUGRSUZ_B00452, EUGRSUZ_B02383, EUGRSUZ_A02266
Domain in homologues of a S. cerevisiae phosphatidylinositol transfer protein (Sec14p): EUGRSUZ_L00147, EUGRSUZ_K02943, EUGRSUZ_J02500, EUGRSUZ_H03517, EUGRSUZ_F02037, EUGRSUZ_F02445, EUGRSUZ_D01627, EUGRSUZ_B00245, EUGRSUZ_B02383, EUGRSUZ_A02266
Domain in homologues of a S. cerevisiae phosphatidylinositol transfer protein (Sec14p): EUGRSUZ_F02037, EUGRSUZ_D01627, EUGRSUZ_B00245, EUGRSUZ_B02383, EUGRSUZ_A02266
Glycosyl hydrolase family 1, and Ribose/Galactose Isomerase: EUGRSUZ_L02186, EUGRSUZ_L01763, EUGRSUZ_L02099, EUGRSUZ_L01170, EUGRSUZ_K00923, EUGRSUZ_K02291, EUGRSUZ_K03473, EUGRSUZ_J00647, EUGRSUZ_J00648, EUGRSUZ_J00646, EUGRSUZ_J00833, EUGRSUZ_J01632, EUGRSUZ_H00571, EUGRSUZ_H02811, EUGRSUZ_G03404, EUGRSUZ_F02922, EUGRSUZ_E02122, EUGRSUZ_D02258, EUGRSUZ_D01878, EUGRSUZ_D02263, EUGRSUZ_D02261, EUGRSUZ_B00136, EUGRSUZ_B00914, EUGRSUZ_B01712, EUGRSUZ_B01710, EUGRSUZ_B03656, EUGRSUZ_B03661, EUGRSUZ_B03654, EUGRSUZ_B03657, EUGRSUZ_B03659, EUGRSUZ_B03653
Glycosyl hydrolase family 1, and Ribose/Galactose Isomerase: EUGRSUZ_L02186, EUGRSUZ_L01763, EUGRSUZ_L02099, EUGRSUZ_K00923, EUGRSUZ_K02291, EUGRSUZ_K03473, EUGRSUZ_J00647, EUGRSUZ_J00648, EUGRSUZ_J00646, EUGRSUZ_J00833, EUGRSUZ_J01632, EUGRSUZ_H00571, EUGRSUZ_H02811, EUGRSUZ_G03404, EUGRSUZ_F02922, EUGRSUZ_E02122, EUGRSUZ_B00136, EUGRSUZ_B00914, EUGRSUZ_B01712, EUGRSUZ_B01710, EUGRSUZ_B03656, EUGRSUZ_B03661, EUGRSUZ_B03654, EUGRSUZ_B03657, EUGRSUZ_B03659, EUGRSUZ_B03653
Glycosyl hydrolase family 1, and Ribose/Galactose Isomerase: EUGRSUZ_L02186, EUGRSUZ_L01763, EUGRSUZ_L02099, EUGRSUZ_K00923, EUGRSUZ_K02291, EUGRSUZ_K03473, EUGRSUZ_J00647, EUGRSUZ_J00648, EUGRSUZ_J00646, EUGRSUZ_J00833, EUGRSUZ_J01632, EUGRSUZ_H00571, EUGRSUZ_H02811, EUGRSUZ_F02922, EUGRSUZ_E02122, EUGRSUZ_B00914, EUGRSUZ_B01712, EUGRSUZ_B01710, EUGRSUZ_B03661, EUGRSUZ_B03657, EUGRSUZ_B03659
Mixed, incl. Ribose/Galactose Isomerase, and Dak1 domain: EUGRSUZ_L02186, EUGRSUZ_L01763, EUGRSUZ_L02099, EUGRSUZ_K02291, EUGRSUZ_K03473, EUGRSUZ_J00647, EUGRSUZ_J00648, EUGRSUZ_J00646, EUGRSUZ_J01632, EUGRSUZ_H00571, EUGRSUZ_F02922, EUGRSUZ_E02122, EUGRSUZ_B00914, EUGRSUZ_B01712, EUGRSUZ_B01710, EUGRSUZ_B03657
Ribose/Galactose Isomerase, and Dak1 domain: EUGRSUZ_L02186, EUGRSUZ_L01763, EUGRSUZ_L02099, EUGRSUZ_K02291, EUGRSUZ_J00647, EUGRSUZ_J01632, EUGRSUZ_H00571, EUGRSUZ_F02922, EUGRSUZ_E02122, EUGRSUZ_B01712, EUGRSUZ_B01710
Dak1 domain, and Ribose/Galactose Isomerase: EUGRSUZ_L02186, EUGRSUZ_L01763, EUGRSUZ_L02099, EUGRSUZ_K02291, EUGRSUZ_H00571, EUGRSUZ_E02122
Protein heterotrimerization, and Membrane insertase YidC/ALB, C-terminal: EUGRSUZ_I01479, EUGRSUZ_E00194, EUGRSUZ_B02380, EUGRSUZ_B03237, EUGRSUZ_A02656
Starch metabolic process, and Amylase activity: EUGRSUZ_K00387, EUGRSUZ_K00547, EUGRSUZ_K01679, EUGRSUZ_K01372, EUGRSUZ_K01956, EUGRSUZ_K01957, EUGRSUZ_K01952, EUGRSUZ_K02988, EUGRSUZ_K03392, EUGRSUZ_J01349, EUGRSUZ_J01374, EUGRSUZ_I00325, EUGRSUZ_H02402, EUGRSUZ_H02879, EUGRSUZ_G02543, EUGRSUZ_G02746, EUGRSUZ_F01590, EUGRSUZ_F01880, EUGRSUZ_F01770, EUGRSUZ_F02349, EUGRSUZ_F02347, EUGRSUZ_F03487, EUGRSUZ_F03529, EUGRSUZ_E00504, EUGRSUZ_E00330, EUGRSUZ_E01023, EUGRSUZ_E01068, EUGRSUZ_D00323, EUGRSUZ_D01324, EUGRSUZ_D02573, EUGRSUZ_C02159, EUGRSUZ_C02189, EUGRSUZ_B00043, EUGRSUZ_B02278, EUGRSUZ_B03166, EUGRSUZ_A01533, EUGRSUZ_A01734
Starch metabolic process, and Carbohydrate phosphorylase: EUGRSUZ_K00387, EUGRSUZ_K00547, EUGRSUZ_K01679, EUGRSUZ_K01372, EUGRSUZ_K02988, EUGRSUZ_K03392, EUGRSUZ_J01349, EUGRSUZ_J01374, EUGRSUZ_I00325, EUGRSUZ_H02402, EUGRSUZ_G02543, EUGRSUZ_G02746, EUGRSUZ_F01590, EUGRSUZ_F01880, EUGRSUZ_F01770, EUGRSUZ_F02349, EUGRSUZ_F03487, EUGRSUZ_E00504, EUGRSUZ_E01068, EUGRSUZ_D00323, EUGRSUZ_D01324, EUGRSUZ_C02159, EUGRSUZ_C02189, EUGRSUZ_B00043, EUGRSUZ_B02278, EUGRSUZ_B03166, EUGRSUZ_A01533
